RNA degradation - Shewanella acanthi
KEGG pathway sach03018
Organism: Shewanella acanthi (Prokaryotes > Bacteria > other Gammaproteobacteria > Shewanella)
Genes are placed on KEGG's reference pathway by orthology. The organism may not use every step.
Only part of this genome's gene assignments is listed here.
Class: Genetic Information Processing > Folding, sorting and degradation

Genes
  ppk1 (K0H61_10160): polyphosphate kinase [K00937; EC 2.7.4.1]
  pnp (K0H61_04370): polyribonucleotide nucleotidyltransferase [K00962; EC 2.7.7.8]
  eno (K0H61_04695): phosphopyruvate hydratase [K01689; EC 4.2.1.11]
  rho (K0H61_01535): transcription termination factor Rho [K03628]
  hfq (K0H61_02285): host factor-I protein [K03666]
  rhlB (K0H61_01545): ATP-dependent RNA helicase RhlB [K03732; EC 5.6.2.7]
  dnaK (K0H61_04000): molecular chaperone DnaK [K04043]
  groL (K0H61_15125): chaperonin GroEL [K04077; EC 5.6.1.7]
  rne (K0H61_10875): ribonuclease E [K08300; EC 3.1.26.12]
  rppH (K0H61_12815): putative (di)nucleoside polyphosphate hydrolase [K08311; EC 3.6.1.-]
  rnr (K0H61_02695): ribonuclease R [K12573; EC 3.1.13.1]
